Organism: Sediminicola luteus. Proteins placed by automatic annotation (unreviewed entries).

Member: UDP-3-O-(3-hydroxymyristoyl)glucosamine N-acyltransferase (EC 2.3.1.191). Genes: lpxD (B7P33_11960, A0A2A4G875)
  a UDP-3-O-[(3R)-3-hydroxyacyl]-alpha-D-glucosamine + a (3R)-hydroxyacyl-[ACP] = a UDP-2-N,3-O-bis[(3R)-3-hydroxyacyl]-alpha-D-glucosamine + holo-[ACP] + H(+) [RHEA:53836]

Pathway: LPS lipid A biosynthesis (bacterial outer membrane biogenesis) in Sediminicola luteus.
